Organism: Effusibacillus lacus. Proteins placed by automatic annotation (unreviewed entries).

Sub-pathway: L-tryptophan from chorismate
Step 2 of 5: anthranilate phosphoribosyltransferase (EC 2.4.2.18). Genes: trpD (EFBL_1365, A0A292YMN8)
  N-(5-phospho-beta-D-ribosyl)anthranilate + diphosphate = 5-phospho-alpha-D-ribose 1-diphosphate + anthranilate [RHEA:11768]
Step 3 of 5: phosphoribosylanthranilate isomerase (EC 5.3.1.24). Genes: trpF (EFBL_1367, A0A292YD35)
  N-(5-phospho-beta-D-ribosyl)anthranilate = 1-(2-carboxyphenylamino)-1-deoxy-D-ribulose 5-phosphate [RHEA:21540]
Step 4 of 5: indole-3-glycerol-phosphate synthase (EC 4.1.1.48). Genes: trpC (EFBL_1366, A0A292YLF4)
  1-(2-carboxyphenylamino)-1-deoxy-D-ribulose 5-phosphate + H(+) = (1S,2R)-1-C-(indol-3-yl)glycerol 3-phosphate + CO2 + H2O [RHEA:23476]
Step 5 of 5: tryptophan synthase (EC 4.2.1.20). Genes: trpB (EFBL_0082, A0A292YID7), trpB (EFBL_1368, A0A292YLU4), trpA (EFBL_1369, A0A292YMX6)
  (1S,2R)-1-C-(indol-3-yl)glycerol 3-phosphate + L-serine = D-glyceraldehyde 3-phosphate + L-tryptophan + H2O [RHEA:10532]

Pathway: L-tryptophan biosynthesis (amino-acid biosynthesis) in Effusibacillus lacus.
